Organism: Mycetocola zhujimingii. Proteins placed by automatic annotation (unreviewed entries).

Sub-pathway: heme O from protoheme
Step 1 of 1: heme o synthase (EC 2.5.1.141). Genes: ctaB (DF223_00795, A0A2U1TGC2)
  heme b + (2E,6E)-farnesyl diphosphate + H2O = Fe(II)-heme o + diphosphate [RHEA:28070]

Pathway: heme O biosynthesis (porphyrin-containing compound metabolism) in Mycetocola zhujimingii.
